A KEGG organism pathway
Organism: Halothiobacillus neapolitanus (Prokaryotes > Bacteria > other Gammaproteobacteria > Halothiobacillus)
Projected from a reference pathway through KEGG orthologs, so not all of it need apply to this organism.

## Reaction sequence 1 (genes listed for only part of it)
1. D-Glyceraldehyde 3-phosphate + Pyruvate <=> 1-Deoxy-D-xylulose 5-phosphate. Pyruvate + D-Glyceraldehyde 3-phosphate <=> 1-Deoxy-D-xylulose 5-phosphate + CO2 (R05636, EC 2.2.1.7). Catalysed by 1-deoxy-D-xylulose-5-phosphate synthase: Hneap_1679.
2. 1-Deoxy-D-xylulose 5-phosphate => 2-C-Methyl-D-erythritol 4-phosphate. 2-C-Methyl-D-erythritol 4-phosphate + NADP+ <=> 1-Deoxy-D-xylulose 5-phosphate + NADPH + H+ (R05688, EC 1.1.1.267). Catalysed by 1-deoxy-D-xylulose-5-phosphate reductoisomerase: Hneap_1448.
3. 2-C-Methyl-D-erythritol 4-phosphate => 4-(Cytidine 5'-diphospho)-2-C-methyl-D-erythritol. 2-C-Methyl-D-erythritol 4-phosphate + CTP <=> 4-(Cytidine 5'-diphospho)-2-C-methyl-D-erythritol + Diphosphate (R05633, EC 2.7.7.60). Catalysed by 2-C-methyl-D-erythritol 4-phosphate cytidylyltransferase: Hneap_0666.
4. 4-(Cytidine 5'-diphospho)-2-C-methyl-D-erythritol => 2-Phospho-4-(cytidine 5'-diphospho)-2-C-methyl-D-erythritol. 4-(Cytidine 5'-diphospho)-2-C-methyl-D-erythritol + ATP <=> 2-Phospho-4-(cytidine 5'-diphospho)-2-C-methyl-D-erythritol + ADP (R05634, EC 2.7.1.148). Catalysed by 4-diphosphocytidyl-2-C-methyl-D-erythritol kinase: Hneap_1167.
5. 2-Phospho-4-(cytidine 5'-diphospho)-2-C-methyl-D-erythritol => 2-C-Methyl-D-erythritol 2,4-cyclodiphosphate. 2-Phospho-4-(cytidine 5'-diphospho)-2-C-methyl-D-erythritol <=> 2-C-Methyl-D-erythritol 2,4-cyclodiphosphate + CMP (R05637, EC 4.6.1.12). Catalysed by 2-C-methyl-D-erythritol 2,4-cyclodiphosphate synthase: Hneap_0667.
6. 2-C-Methyl-D-erythritol 2,4-cyclodiphosphate => 1-Hydroxy-2-methyl-2-butenyl 4-diphosphate. 2-C-Methyl-D-erythritol 2,4-cyclodiphosphate + 2 Reduced ferredoxin <=> 1-Hydroxy-2-methyl-2-butenyl 4-diphosphate + H2O + 2 Oxidized ferredoxin (R08689, EC 1.17.7.1). Catalysed by (E)-4-hydroxy-3-methylbut-2-enyl-diphosphate synthase: Hneap_2194. Alternatively: 1-Hydroxy-2-methyl-2-butenyl 4-diphosphate + H2O + Oxidized flavodoxin <=> 2-C-Methyl-D-erythritol 2,4-cyclodiphosphate + Reduced flavodoxin (R10859, EC 1.17.7.3). Catalysed by (E)-4-hydroxy-3-methylbut-2-enyl-diphosphate synthase: Hneap_2194.
7. 1-Hydroxy-2-methyl-2-butenyl 4-diphosphate => Isopentenyl diphosphate. 1-Hydroxy-2-methyl-2-butenyl 4-diphosphate + 2 Reduced ferredoxin + 2 H+ <=> Isopentenyl diphosphate + 2 Oxidized ferredoxin + H2O (R05884, EC 1.17.7.4). Catalysed by 4-hydroxy-3-methylbut-2-en-1-yl diphosphate reductase: Hneap_2229.
8. Isopentenyl diphosphate <=> Dimethylallyl diphosphate. Reaction R01123. No gene is listed for this step.

## Reaction sequence 2 (genes listed for only part of it)
1. Dimethylallyl diphosphate + Isopentenyl diphosphate => Geranyl diphosphate. Dimethylallyl diphosphate + Isopentenyl diphosphate <=> Diphosphate + Geranyl diphosphate (R01658, EC 2.5.1.1). Catalysed by farnesyl diphosphate synthase: Hneap_1678.
2. Geranyl diphosphate + Isopentenyl diphosphate => trans,trans-Farnesyl diphosphate. Geranyl diphosphate + Isopentenyl diphosphate <=> Diphosphate + trans,trans-Farnesyl diphosphate (R02003, EC 2.5.1.10). Catalysed by farnesyl diphosphate synthase: Hneap_1678.
3. trans,trans-Farnesyl diphosphate + Isopentenyl diphosphate => Geranylgeranyl diphosphate. Reaction R02061. No gene is listed for this step.

## Further reactions
1-Hydroxy-2-methyl-2-butenyl 4-diphosphate => Dimethylallyl diphosphate. Dimethylallyl diphosphate + 2 Oxidized ferredoxin + H2O <=> 1-Hydroxy-2-methyl-2-butenyl 4-diphosphate + 2 Reduced ferredoxin + 2 H+ (R08210, EC 1.17.7.4). Catalysed by 4-hydroxy-3-methylbut-2-en-1-yl diphosphate reductase: Hneap_2229.
trans,trans-Farnesyl diphosphate => di-trans,poly-cis-Undecaprenyl diphosphate. trans,trans-Farnesyl diphosphate + 8 Isopentenyl diphosphate <=> di-trans,poly-cis-Undecaprenyl diphosphate + 8 Diphosphate (R06447, EC 2.5.1.31). Catalysed by undecaprenyl diphosphate synthase: Hneap_1450.
trans,trans-Farnesyl diphosphate => all-trans-Octaprenyl diphosphate. trans,trans-Farnesyl diphosphate + 5 Isopentenyl diphosphate <=> all-trans-Octaprenyl diphosphate + 5 Diphosphate (R09248, EC 2.5.1.90). Catalysed by octaprenyl-diphosphate synthase: Hneap_0164.

## Compounds on the reference map, across all species
Pyruvate; Acetyl-CoA; D-Glyceraldehyde 3-phosphate; Isopentenyl diphosphate; Dimethylallyl diphosphate; Acetoacetyl-CoA; Geranyl diphosphate; Geranylgeranyl diphosphate; (S)-3-Hydroxy-3-methylglutaryl-CoA; (R)-Mevalonate; trans,trans-Farnesyl diphosphate; (R)-5-Phosphomevalonate; (2E,6E)-Farnesol; (R)-5-Diphosphomevalonate; all-trans-Hexaprenyl diphosphate; cis-1,4-Polyisoprene; 2-trans,6-trans-Farnesal; all-trans-Nonaprenyl diphosphate; all-trans-Octaprenyl diphosphate; all-trans-Heptaprenyl diphosphate; Protein C-terminal S-farnesyl-L-cysteine; di-trans,poly-cis-Undecaprenyl diphosphate; Protein C-terminal S-farnesyl-L-cysteine methyl ester; Phytyl diphosphate; ditrans,polycis-Polyprenyl diphosphate; Polyprenol; 2-C-Methyl-D-erythritol 4-phosphate; 4-(Cytidine 5'-diphospho)-2-C-methyl-D-erythritol; 2-Phospho-4-(cytidine 5'-diphospho)-2-C-methyl-D-erythritol; 1-Deoxy-D-xylulose 5-phosphate; 2-C-Methyl-D-erythritol 2,4-cyclodiphosphate; 1-Hydroxy-2-methyl-2-butenyl 4-diphosphate; Isoprene; 2-cis,6-trans-Farnesyl diphosphate; all-trans-Decaprenyl diphosphate; trans,octacis-Decaprenyl diphosphate; Farnesylcysteine; 2-cis,6-cis-Farnesyl diphosphate; tritrans,heptacis-Undecaprenyl diphosphate; trans,polycis-Polyprenyl diphosphate; S-Farnesyl protein; trans,trans-Farnesyl phosphate; Isopentenyl phosphate; (R)-Mevalonate 3-phosphate; (R)-Mevalonate 3,5-bisphosphate; trans-Anhydromevalonate 5-phosphate

This pathway is Terpenoid backbone biosynthesis - Halothiobacillus neapolitanus.
KEGG pathway hna00900
Class: Metabolism > Metabolism of terpenoids and polyketides

Terpenoids, also known as isoprenoids, are a large class of natural products consisting of isoprene (C5) units. There are two biosynthetic pathways, the mevalonate pathway and the non-mevalonate pathway or the MEP/DOXP pathway, for the terpenoid building blocks: isopentenyl diphosphate (IPP) and dimethylallyl diphosphate (DMAPP). The action of prenyltransferases then generates higher-order building blocks: geranyl diphosphate (GPP), farsenyl diphosphate (FPP), and geranylgeranyl diphosphate (GGPP), which are the precursors of monoterpenoids (C10), sesquiterpenoids (C15), and diterpenoids (C20), respectively. Condensation of these building blocks gives rise to the precursors of sterols (C30) and carotenoids (C40). The MEP/DOXP pathway is absent in higher animals and fungi, but in green plants the MEP/DOXP and mevalonate pathways co-exist in separate cellular compartments. The MEP/DOXP pathway, operating in the plastids, is responsible for the formation of essential oil monoterpenes and linalyl acetate, some sesquiterpenes, diterpenes, and carotenoids and phytol. The mevalonate pathway, operating in the cytosol, gives rise to triterpenes, sterols, and most sesquiterpenes.

## Related pathways
Glycolysis / Gluconeogenesis; Ubiquinone and other terpenoid-quinone biosynthesis; Cysteine and methionine metabolism; Carotenoid biosynthesis
